Organism: Rattus norvegicus (translated from human by orthology)

Regulation collected from pathway and interaction resources:
F7EK55 activates [this gene product] [ACSN, BEL-Large-Corpus, BioGRID, CancerCellMap, Cui2007, ELM, HINT, HPRD, HPRD-phos, InnateDB, KEGG, KEGG-MEDICUS, Kinexus, Macrophage, NCI-PID, PhosphoPoint, PhosphoSite, Reactome, SIGNOR, SPIKE, SignaLink3, Wang, iPTMnet, phosphoELM; PMID 11274345, 12738796, 18855897, 21614932, 8622669, 8626699, 26538579, 11279118, 12697810, 17255097, 17255949, 23047924, 27889209, 32707033, 37708276, 9808624, 16153436, 16497976, 17016520, 17322306, 18088087, 18452278, 18669648, 18691976, 18767875, 19651622, 19901323, 20068231, 16342939, 7750576, 10781613, 12758252, 15592455, 15659558, 15674326, 15735648, 15735649, 15972258, 16083285, 17081983, 17192257, 10734320, 11304531, 11309380, 11727828, 14970210, 15212693, 16157584, 16282370, 18291705, 18586681, 21402774, 7592586, 7693711, 7914033, 7997261, 9362518, 9528766, 9582275, 9790884, 10480932, 20551513, 8974401, 16189514, 11242034, 18988627, 21071413, 23331499]
Map2k3 activates [this gene product] [ACSN, BEL-Large-Corpus, Cui2007, HINT, HPRD, HPRD-phos, InnateDB, IntAct, KEGG, KEGG-MEDICUS, Kinexus, Lit-BM-17, Macrophage, NCI-PID, PhosphoPoint, PhosphoSite, Reactome, SIGNOR, SPIKE, SignaLink3, Wang, dbPTM, iPTMnet, phosphoELM; PMID 11274345, 12738796, 18855897, 21614932, 11279118, 17255949, 20213747, 23904011, 28628118, 32707033, 33961781, 9162092, 17322306, 18669648, 18691976, 18767875, 19651622, 20068231, 7750576, 8622669, 12384504, 12589052, 7839144, 9841871, 10781613, 12758252, 15592455, 15659558, 15674326, 15735648, 15735649, 15972258, 16083285, 16153436, 17081983, 17192257, 18088087, 23602568, 26186194, 10734320, 11304531, 11309380, 14970210, 15212693, 16157584, 16407200, 18291705, 18586681, 7592586, 7693711, 7914033, 7997261, 9528766, 9582275, 7535770, 11426938, 16189514, 11242034, 21071413, 23331499, 17389395, 18083107, 19369195, 19534553, 19690332]
Mapkapk2 activates [this gene product] [BioGRID, ELM, HINT, HPRD, InnateDB, IntAct, KEGG, Lit-BM-17, PhosphoPoint, SPIKE, Wang; PMID 17395714, 23047924, 25255283, 10581204, 10922375, 11042204, 17255097, 21675959, 25852190, 26496610, 32649858, 32707033, 33961781, 34686655, 35271311, 7592979, 8846784, 9768359, 21988832, 25241761, 23455922, 23602568, 26186194]
Ret (Proto-oncogene tyrosine-protein kinase receptor Ret) activates [this gene product] [HPRD, HPRD-phos, PhosphoPoint, PhosphoSite, SIGNOR, iPTMnet, phosphoELM; PMID 16153436, 16497976, 17016520, 18088087, 18452278, 18669648, 18691976, 19651622, 19901323, 20068231, 10781613, 15592455, 15659558, 15674326, 15735649, 15972258, 16083285, 17081983, 7750576, 8622669, 17126298, 17548358, 7535770]
Map3k5 activates [this gene product] [ACSN, HPRD, InnateDB, KEGG, PhosphoSite, iPTMnet, phosphoELM; PMID 16648474, 16709866, 10644746, 12101183, 12775720, 15632108, 15817653, 15917303, 17392283, 17438131, 17442957, 20068182, 20570725, 20799279, 21177868, 21835346, 23857585, 27577261, 33685990, 8622669]
[this gene product] activates [this gene product] [HINT, InnateDB, NetPath, SPIKE, iPTMnet; PMID 11847341, 16945434, 17255097, 18695677, 18817365, 19572644, 19928858, 20804198, 23746475, 27889209, 32649858, 10581204, 12429732, 15304486, 17126905, 15735648]
Mapkapk3 (MAP kinase-activated protein kinase 3) acts on [this gene product] [HINT, HPRD, InnateDB, IntAct, KEGG, Lit-BM-17, PhosphoPoint, SPIKE, Wang; PMID 11157753, 15331440, 25852190, 26496610, 32707033, 33961781, 35271311, 10581204, 8626550, 25241761, 31515488, 23455922, 23602568, 26186194, 16189514]
Tab1 activates [this gene product] [BioGRID, Cui2007, ELM, HINT, HPRD, InnateDB, IntAct, Lit-BM-17, NetPath, SIGNOR, SPIKE, SignaLink3, Wang; PMID 33204339, 16648477, 11847341, 12429732, 21900206, 25241761, 26391660, 17126905, 16407200, 18988627, 23331499]
Dusp9 inhibits [this gene product] [DEPOD, HINT, HPRD, IntAct, Lit-BM-17, SIGNOR, Wang; PMID 11988087, 18296638, 9030581, 21908610, 27880917, 32707033, 33961781, 9596579, 23602568, 26186194]
Map2k4 activates [this gene product] [Cui2007, ELM, HINT, HPRD, InnateDB, KEGG-MEDICUS, NCI-PID, PhosphoSite, SIGNOR, Wang, iPTMnet, phosphoELM; PMID 26538579, 9162092, 9808624, 7716521, 12788955, 7535770, 7693711, 7839144, 7914033, 7997261]
Rps6ka4 acts on [this gene product] [ELM, HINT, HPRD, InnateDB, IntAct, KEGG, Lit-BM-17, PhosphoPoint, SPIKE; PMID 11035004, 10922375, 25852190, 33961781, 9792677, 10806207, 11157753, 23602568, 26186194, 17145710]
A6IMD6 inhibits [this gene product] [ACSN, HINT, HPRD, InnateDB, IntAct, Lit-BM-17, SIGNOR, SPIKE, Wang; PMID 11359773, 27880917, 33961781, 11489891, 14586399, 12794087, 20936779, 26186194]
Mknk2 (MAP kinase-interacting serine/threonine-protein kinase 2) acts on [this gene product] [HINT, HPRD, IntAct, Lit-BM-17, PhosphoPoint, SPIKE; PMID 10922375, 32707033, 33961781, 12897141, 20936779, 25241761, 23602568, 26186194]
A6JGP0 inhibits [this gene product] [ACSN, CA1, Cui2007, DEPOD, HINT, HPRD, InnateDB, KEGG, Lit-BM-17, SIGNOR, SPIKE, Wang; PMID 11359773, 11790549, 10391943, 10597297, 11157753, 20936779]
Nod2 activates [this gene product] [InnateDB, Macrophage; PMID 19349988, 14560001, 15692051, 17187069, 17947236, 17965022]
Ptpn7 (Tyrosine-protein phosphatase non-receptor type 7) inhibits [this gene product] [DEPOD, HINT, HPRD, InnateDB, SIGNOR, SPIKE, Wang; PMID 10206983, 19047375, 10415025, 12413699, 10559944, 16189514]
Zap70 activates [this gene product] [KEGG, Kinexus, PhosphoPoint, PhosphoSite, SIGNOR, Sparser, TCRcuration, Wang, dbPTM, iPTMnet, phosphoELM; PMID 15735648, 26390817, 32429593, 29440413, 15735649, 23109003]
A6HY37 activates (majority of sources) or inhibits [this gene product] [DEPOD, NCI-PID, SIGNOR, SignaLink3, Wang; PMID 10915787, 8910287, 23159405, 23331499, 9922370]
Mapk1 activates [this gene product] [CancerCellMap, HPRD, InnateDB, IntAct, KEGG, Lit-BM-17, NetPath, PhosphoPoint, SPIKE, Wang; PMID 12697810, 17255949, 22521293, 11157753, 21675959]
Spag9 activates [this gene product] [HPRD, SIGNOR, SPIKE, SignaLink3; PMID 12391307, 17074887, 16189514, 15767678, 23331499]
A6IGM0 inhibits [this gene product] [DIP, ELM, HINT, IntAct, SIGNOR, Wang; PMID 23932588, 10601328, 33961781, 11711538]
A6IIB5 activates [this gene product] [ELM, Macrophage; PMID 26538579, 15692051, 17947236, 17965022]
A6IVN4 inhibits [this gene product] [HINT, HPRD, SIGNOR, SPIKE, Wang; PMID 11387337, 16038800, 16849326, 16189514]
B2DBD9 inhibits (majority of sources) or activates [this gene product] [HPRD, SIGNOR, SPIKE, TCRcuration; PMID 12748288, 15735649, 20626350, 23109003]
Map3k7 (Mitogen-activated protein kinase kinase kinase 7) activates [this gene product] [CancerCellMap, HPRD, KEGG, Macrophage; PMID 12589052, 15692051, 17947236, 17965022]
Mapk3 (Mitogen-activated protein kinase 3) acts on [this gene product] [CancerCellMap, HINT, HPRD, InnateDB, IntAct, Lit-BM-17, NetPath, PhosphoPoint, SPIKE, Wang; PMID 12697810, 11238443, 21675959, 23397142]
Ppm1d inhibits [this gene product] [DEPOD, Kinexus, SIGNOR; PMID 11101524, 12758252, 15659558, 19713933]
Traf6 activates [this gene product] [HPRD, Macrophage, Wang; PMID 10346818, 15692051, 17947236, 17965022]
Arrb1 activates [this gene product] [Cui2007, InnateDB, SignaLink3, Wang; PMID 16709866, 15364949, 23331499]
Card9 activates [this gene product] [Macrophage; PMID 14560001, 15692051, 17187069]
Dusp7 (Dual specificity protein phosphatase 7) inhibits [this gene product] [HINT, HPRD, SIGNOR, Wang; PMID 33961781, 9788880, 20626350]
Dyrk1b acts on [this gene product] [HPRD, InnateDB, PhosphoPoint, SPIKE; PMID 10910078, 12384504, 16189514]
Map2k1 activates [this gene product] [CancerCellMap, HPRD, KEGG-MEDICUS, NCI-PID, NetPath, SPIKE, Wang; PMID 12697810, 15632082, 16157584]
Mapkapk5 acts on [this gene product] [HPRD, InnateDB, KEGG, PhosphoPoint, SPIKE; PMID 9628874, 11157753, 20936779]
Pkn1 activates [this gene product] [SIGNOR, SPIKE; PMID 17251915, 12761180, 17145710]
Ppp2ca (Serine/threonine-protein phosphatase 2A catalytic subunit alpha isoform) acts on [this gene product] [DEPOD, InnateDB; PMID 12297294, 12548554, 15569672]
Ppp2cal1 acts on [this gene product] [DEPOD, InnateDB; PMID 12297294, 12548554, 15569672]
Stk39 (STE20/SPS1-related proline-alanine-rich protein kinase) activates [this gene product] [HPRD, SIGNOR, SignaLink3; PMID 10980603, 14563843, 23331499]
A6HG65 activates [this gene product] [CA1, Cui2007, Wang; PMID 8622669, 8626699]
A6J6S3 activates [this gene product] [NCI-PID, Wang; PMID 12038794, 8636072]
Dlg1 acts on [this gene product] [KEGG, TCRcuration; PMID 17187070, 23109003]
Dusp3 activates (majority of sources) or inhibits [this gene product] [DEPOD, KEGG, SignaLink3, Wang; PMID 12204117, 23331499]
Egfr activates [this gene product] [Cui2007, Lit-BM-17, Wang; PMID 23397142, 7535770]
Grk2 inhibits [this gene product] [Kinexus, PhosphoSite, SIGNOR, Sparser, iPTMnet; PMID 17055984, 32429593]
Lck activates [this gene product] [Kinexus, PhosphoSite, SIGNOR, Wang, iPTMnet, phosphoELM; PMID 15735648, 24863062]
Mapk11 activates [this gene product] [Lit-BM-17, Wang; PMID 21900206, 23602568]
Mapk8ip2 (C-Jun-amino-terminal kinase-interacting protein 2) activates [this gene product] [SignaLink3; PMID 12024021, 23331499]
Pbk acts on [this gene product] [Kinexus; PMID 12758252, 15659558]
Ppm1a inhibits [this gene product] [DEPOD, InnateDB, SIGNOR; PMID 18586681, 9707433]
Ppp2cb (Serine/threonine-protein phosphatase 2A catalytic subunit beta isoform) acts on [this gene product] [DEPOD; PMID 12297294, 12548554]
Ptpn5 activates (majority of sources) or inhibits [this gene product] [ELM, SIGNOR, Wang; PMID 23932588, 9857190]
A6ISW1 activates [this gene product] [HPRD, PhosphoSite, SIGNOR, iPTMnet, phosphoELM; PMID 8622669]
A6J4J4 acts on [this gene product] [SPIKE; PMID 17525332]
A6J6G1 activates [this gene product] [HPRD, Wang; PMID 15688026]
A6J802 activates [this gene product] [SIGNOR; PMID 28137827]
A6JYK5 activates [this gene product] [SIGNOR; PMID 18678706]
A6K0W2 activates [this gene product] [Macrophage; PMID 16365441]
Casp3 (Caspase-3) activates [this gene product] [InnateDB, Wang; PMID 14970175]
Dusp14 inhibits [this gene product] [DEPOD, Wang; PMID 11123293]
Dusp22 acts on [this gene product] [DEPOD, HPRD; PMID 11346645]
Dusp26 (Dual specificity protein phosphatase 26) inhibits [this gene product] [DEPOD, InnateDB, Wang; PMID 16924234]
Dusp29 (Dual specificity phosphatase 29) acts on [this gene product] [DEPOD; PMID 21199871]
Dusp5 inhibits [this gene product] [SIGNOR, Wang; PMID 20626350]
Dusp6 (Dual specificity protein phosphatase 6) inhibits [this gene product] [ACSN, Wang; PMID 11359773]
Eef2k (Eukaryotic elongation factor 2 kinase) acts on [this gene product] [HPRD, PhosphoPoint; PMID 12171600]
Fyn activates [this gene product] [Kinexus, PhosphoSite, SIGNOR, Wang, iPTMnet, phosphoELM; PMID 15735648]
Gsk3b inhibits [this gene product] [SIGNOR; PMID 17726008]
M0R3K8 inhibits [this gene product] [DEPOD, Wang; PMID 11123293]
Map3k12 activates [this gene product] [NCI-PID, Wang; PMID 8798750]
Map4k3 activates [this gene product] [CA1, Cui2007, Wang; PMID 8622669]
Mapk8 activates [this gene product] [HPRD, KEGG, PhosphoPoint; PMID 15778365]
Mapk8ip1 activates [this gene product] [CA1, Cui2007, Wang; PMID 12024021]
Ncf1 (Neutrophil cytosolic factor 1) activates [this gene product] [HPRD, Wang; PMID 15629715]
Pla2g4a activates [this gene product] [HPRD, Wang; PMID 9468497]
Plcb2 (1-phosphatidylinositol 4,5-bisphosphate phosphodiesterase beta-2) activates [this gene product] [InnateDB, Wang; PMID 12054652]
Ptpn1 (Tyrosine-protein phosphatase non-receptor type 1) inhibits [this gene product] [SIGNOR; PMID 24590766]
Signalling regulators without a cited paper, each activates [this gene product]: A0A0G2JUY0, A0A8I5Y5L2, Pik3ca, Prkaca, Ptk2b [Cui2007, Wang]; A0A0G2K8Y1, A0A8I6A2T9, A0A8I6AM23, A0A8J8XNH3, A6HQI1, A6I5Q9, A6IVE4, A6IWR8, A6J6U1, A6JJ80, A6KGH0, Angpt1, Blk, Ccm2, Cd40, Cd40lg, Cxcr1, Cxcr2, Cyba, Cybb, Edn1, Ednrb, Epor, Gnai1, Gnai2, Gnai3, Gnaz, Gnb1, Hck, Hgf, Il2, Il2ra, Il2rb, Il2rg, Il4, Il4r, Jak3, Lyn, Ncf2, Ncf4, Nox3, Pak2, Pak3, Pgr, Plcb1, Plcb3, Rala, Ralb, S1pr2, Shc2, Src, Tek, Tgfb1, Tnf, Traf2 [Wang]; A0A8I5ZPN3 [KEGG-MEDICUS]; A0A8I6AJ23, A6K871, A6K873, Fgr, Gna14 [Reactome, Wang]; A0A8I6AVF1, A6I1C1, Ephb2, Hras, LOC120099768, Nr2c2, Nras, Prkg1, Ptk2, Rapgef3, Sult2a1, Sult2a2 [KEGG]; Cdc42 [KEGG, Wang]; Map2k7 [KEGG, KEGG-MEDICUS, Wang, iPTMnet]; Map3k1 [Cui2007, NCI-PID, Wang]
Signalling regulators without a cited paper, each inhibits [this gene product]: Fgf2, Fn1 [Wang]
Mef2a induces transcription of [this gene product] [ExTRI, TRRUST, DoRothEA confidence D; PMID 15111488, 18073218, 23137781]
A0A0G2JSI8 regulates transcription of [this gene product] [HTRIdb; PMID 20610535]
Foxm1 induces transcription of [this gene product] [ExTRI, NTNU.Curated; PMID 20187950]
Foxp3 regulates transcription of [this gene product] [HTRIdb; PMID 20554955]
Binding partners, no direction known: A0A8I6GB94 [SPIKE; PMID 20936779]; A6IIP2 [SPIKE; PMID 20936779]; A6IRI2 [SPIKE; PMID 20936779]; A6J987 [SPIKE; PMID 20936779]; Akt1 [BioGRID, HINT, Lit-BM-17; PMID 16982329, 11042204, 23397142]; Irak1 [HPRD, InnateDB; PMID 10346818, 15388348]; Kmt2c [ELM, SPIKE; PMID 26538579, 20936779]; Mideas [HINT, IntAct, Lit-BM-17, SPIKE; PMID 33961781, 20936779, 26186194]; Nr4a1 [DIP, IntAct; PMID 25822914]; Ppp4r3a [SPIKE; PMID 20936779]; Robo1 [SPIKE; PMID 20936779]; Supt20h [HINT, HPRD, IntAct, Lit-BM-17, SPIKE; PMID 16751104, 20936779, 21988832, 19893488, 17145710]; Tcf20 [SPIKE; PMID 20936779]; Tle5 [SPIKE; PMID 20936779]; Zfp142 [SPIKE; PMID 20936779]

Target: A6JJR8
Identifier: A6JJR8